Thiamine diphosphate biosynthesis in Sodaliphilus pleomorphus

Class: Cofactor biosynthesis. Proteins placed by automatic annotation (unreviewed entries).

Sub-pathway: thiamine diphosphate from thiamine phosphate
Step 1 of 1: thiamine-phosphate kinase (EC 2.7.4.16). Genes: thiL (FYJ29_01460, A0A6L5XCH8)
  thiamine phosphate + ATP = thiamine diphosphate + ADP [RHEA:15913]
